Tricarboxylic acid cycle in Trametes pubescens

Class: Carbohydrate metabolism. Proteins placed by automatic annotation (unreviewed entries).

Sub-pathway: succinate from succinyl-CoA (ligase route)
Step 1 of 1: succinate--CoA ligase (ADP-forming) (EC 6.2.1.5). Genes: TRAPUB_3407 (A0A1M2VDY5), TRAPUB_13453 (A0A1M2VR79)
  succinate + ATP + CoA = succinyl-CoA + ADP + phosphate [RHEA:17661]

Sub-pathway: fumarate from succinate (eukaryal route)
Step 1 of 1: succinate dehydrogenase (EC 1.3.5.1). Genes: TRAPUB_12652 (A0A1M2VTI8), TRAPUB_11225 (A0A1M2VXA4)
  a quinone + succinate = fumarate + a quinol [RHEA:40523]
